One subsystem of EMBL GEMs Lactobacillus tucceti DSM 20183, a genome-scale metabolic model of Lactobacillus tucceti DSM 20183: 70 reactions and 43 genes.
The model file names no subsystems; reactions are grouped by the subsystem or pathway that their identifiers have in BiGG, VMH, KEGG or MetaCyc, so a group may be only a fragment of its pathway.

1. Acyl-carrier protein synthase, EC 2.7.8.7
   Apoprotein + Coenzyme A -> Acyl carrier protein + H+ + Adenosine 3',5'-bisphosphate  (cytosol)
   Genes: WP_057764762.1

2. 4-aminobenzoate synthase, EC 4.1.3.38
   4-amino-4-deoxychorismate -> 4-Aminobenzoate + H+ + Pyruvate  (cytosol)
   Genes: WP_057763582.1

3. 1-deoxy-D-xylulose 5-phosphate synthase, EC 2.2.1.7
   Glyceraldehyde 3-phosphate + H+ + Pyruvate -> CO2 + 1-deoxy-D-xylulose 5-phosphate  (cytosol)

4. Thiazole phosphate synthesis
   ATP + Dehydroglycine + 1-deoxy-D-xylulose 5-phosphate + H+ + IscS with bound sulfur + Nicotinamide adenine dinucleotide phosphate - reduced -> 4-Methyl-5-(2-phosphoethyl)-thiazole + AMP + CO2 + 2 H2O + IscS sulfur acceptor protein + Nicotinamide adenine dinucleotide phosphate + Diphosphate  (cytosol)

5. Thiamine-phosphate diphosphorylase, EC 2.5.1.3
   2-Methyl-4-amino-5-hydroxymethylpyrimidine diphosphate + 4-Methyl-5-(2-phosphoethyl)-thiazole + H+ -> Diphosphate + Thiamin monophosphate  (cytosol)
   Genes: WP_057766655.1

6. Thiamine-phosphate kinase, EC 2.7.4.16
   ATP + Thiamin monophosphate -> ADP + Thiamine diphosphate  (cytosol)

7. Acidphosphatase, EC 3.1.3.2
   2 H2O + Thiamine diphosphate -> H+ + 2 Phosphate + Thiamin  (cytosol)

8. ISC Cysteine desulfuration
   L-Cysteine + IscS sulfur acceptor protein -> L-Alanine + IscS with bound sulfur  (cytosol)
   Genes: WP_083480758.1

9. Alanine transaminase
   L-Alanine + Pyridoxal 5'-phosphate -> Pyridoxamine 5'-phosphate + Pyruvate  (cytosol)
   Genes: WP_057765727.1

10. Hypothetical enyme, EC 3.1.3.74
   H2O + Pyridoxamine 5'-phosphate -> Phosphate + Pyridoxamine  (cytosol)
   Genes: WP_057766571.1

11. Pyridoxamine 5'-phosphate oxidase, EC 1.4.3.5
   H2O + O2 + Pyridoxamine 5'-phosphate -> Hydrogen peroxide + Ammonium + Pyridoxal 5'-phosphate  (cytosol)

12. D-alanine transaminase
   D-Alanine + Pyridoxal 5'-phosphate -> Pyridoxamine 5'-phosphate + Pyruvate  (cytosol)
   Genes: WP_057765727.1

13. Pyridoxal 5-phosphate phosphatase, EC 3.1.3.74
   H2O + Pyridoxal 5'-phosphate -> Phosphate + Pyridoxal  (cytosol)
   Genes: WP_057765043.1 or WP_057766571.1 or WP_057766993.1

14. Pyridoxal kinase, EC 2.7.1.35
   ATP + Pyridoxal -> ADP + H+ + Pyridoxal 5'-phosphate  (cytosol)

15. ISC [2Fe-2S] regeneration
   [2Fe-1S] desulfurated iron-sulfur cluster + IscS with bound sulfur + IscU scaffold protein -> 4 H+ + IscS sulfur acceptor protein + IscU with bound [2Fe-2S] cluster  (cytosol)
   Genes: WP_057764010.1 and WP_083480758.1

16. ISC [2Fe-2S] Synthesis II
   Flavin adenine dinucleotide reduced + 2 Fe2+ + 2 IscS with bound sulfur + IscU with bound [2Fe-2S] cluster -> Flavin adenine dinucleotide oxidized + 6 H+ + 2 IscS sulfur acceptor protein + IscU with two bound [2Fe-2S] clusters  (cytosol)

17. ISC [4Fe-4S] Reduction
   Flavin adenine dinucleotide reduced + 2 H+ + IscU with two bound [2Fe-2S] clusters -> Flavin adenine dinucleotide oxidized + IscU with bound [4Fe-4S] cluster  (cytosol)
   Genes: WP_057764010.1

18. ISC [4Fe-4S] Transfer
   4 H+ + IscU with bound [4Fe-4S] cluster -> [4Fe-4S] iron-sulfur cluster + IscU scaffold protein  (cytosol)

19. Lipoate synthase
   [4Fe-4S] iron-sulfur cluster + 2 S-Adenosyl-L-methionine + H+ + Nicotinamide adenine dinucleotide + Octanoate (protein bound) -> [2Fe-2S] iron-sulfur cluster + 2 5'-Deoxyadenosine + 2 Fe2+ + Lipoate (protein bound) + 2 L-Methionine + Nicotinamide adenine dinucleotide - reduced  (cytosol)

20. Biotin synthase
   [2Fe-2S] iron-sulfur cluster + S-Adenosyl-L-methionine + Dethiobiotin -> [2Fe-1S] desulfurated iron-sulfur cluster + Biotin + 5'-Deoxyadenosine + H+ + L-Methionine  (cytosol)

21. Biotin synthase, EC 2.8.1.6
   Dethiobiotin + 2 Sulfur <-> Biotin + Hydrogen sulfide  (cytosol)

22. 5'-deoxyadenosine nuclosidase
   5'-Deoxyadenosine + H2O -> 5'-deoxyribose + Adenine  (cytosol)
   Genes: WP_057765595.1

23. ISC [2Fe-2S] Transfer
   4 H+ + IscU with bound [2Fe-2S] cluster -> [2Fe-2S] iron-sulfur cluster + IscU scaffold protein  (cytosol)

24. S-adenosylmethione:2-demthylmenaquinole methyltransferase (menaquinone 8), EC 2.1.1.163
   2-Demethylmenaquinol 8 + S-Adenosyl-L-methionine -> S-Adenosyl-L-homocysteine + H+ + Menaquinol 8  (cytosol)

25. 3,4-Dihydroxy-2-butanone-4-phosphate synthase, EC 4.1.99.12
   D-Ribulose 5-phosphate -> 3,4-dihydroxy-2-butanone 4-phosphate + Formate + H+  (cytosol)
   Genes: WP_057764433.1

26. Riboflavin synthase, EC 2.5.1.78
   4-(1-D-Ribitylamino)-5-aminouracil + 3,4-dihydroxy-2-butanone 4-phosphate -> 6,7-Dimethyl-8-(1-D-ribityl)lumazine + 2 H2O + Phosphate  (cytosol)
   Genes: WP_057764431.1 or (WP_057764431.1 and WP_057764435.1)

27. Riboflavin synthase, EC 2.5.1.9
   2 6,7-Dimethyl-8-(1-D-ribityl)lumazine -> 4-(1-D-Ribitylamino)-5-aminouracil + Riboflavin  (cytosol)
   Genes: WP_057764431.1 or WP_057764435.1 or (WP_057764431.1 and WP_057764435.1)

28. Riboflavin kinase, EC 2.7.1.26
   ATP + Riboflavin -> ADP + FMN + H+  (cytosol)
   Genes: WP_057763933.1

29. FMN adenylyltransferase, EC 2.7.7.2
   ATP + FMN + H+ -> Flavin adenine dinucleotide oxidized + Diphosphate  (cytosol)
   Genes: WP_057763933.1

30. FMN reductase, EC 1.5.1.42
   FMN + H+ + Nicotinamide adenine dinucleotide - reduced -> Reduced FMN + Nicotinamide adenine dinucleotide  (cytosol)
   Genes: WP_057765535.1 or WP_057766868.1

31. FMN reductase, EC 1.5.1.39
   FMN + H+ + Nicotinamide adenine dinucleotide phosphate - reduced -> Reduced FMN + Nicotinamide adenine dinucleotide phosphate  (cytosol)
   Genes: WP_057765535.1

32. Dihydrofolate reductase, EC 1.5.1.3
   7,8-Dihydrofolate + H+ + Nicotinamide adenine dinucleotide phosphate - reduced <-> Nicotinamide adenine dinucleotide phosphate + 5,6,7,8-Tetrahydrofolate  (cytosol)
   Genes: WP_057764163.1 or WP_057767437.1

33. Glutathione oxidoreductase, EC 1.8.1.7
   Oxidized glutathione + H+ + Nicotinamide adenine dinucleotide phosphate - reduced <-> 2 Reduced glutathione + Nicotinamide adenine dinucleotide phosphate  (cytosol)
   Genes: WP_057763764.1

34. GTP cyclohydrolase II (25drapp), EC 3.5.4.25
   GTP + 3 H2O -> 2,5-Diamino-6-(ribosylamino)-4-(3H)-pyrimidinone 5'-phosphate + Formate + 2 H+ + Diphosphate  (cytosol)
   Genes: WP_057764433.1

35. Diaminohydroxyphosphoribosylaminopryrimidine deaminase (25drapp), EC 3.5.4.26
   2,5-Diamino-6-(ribosylamino)-4-(3H)-pyrimidinone 5'-phosphate + H+ + H2O -> 5-Amino-6-(5'-phosphoribosylamino)uracil + Ammonium  (cytosol)

36. 5-amino-6-(5-phosphoribosylamino)uracil reductase, EC 1.1.1.193
   5-Amino-6-(5'-phosphoribosylamino)uracil + H+ + Nicotinamide adenine dinucleotide phosphate - reduced -> 5-Amino-6-(5'-phosphoribitylamino)uracil + Nicotinamide adenine dinucleotide phosphate  (cytosol)
   Genes: WP_083480725.1

37. Pyrimidine phosphatase, EC 3.1.3.-
   5-Amino-6-(5'-phosphoribitylamino)uracil + H2O -> 4-(1-D-Ribitylamino)-5-aminouracil + Phosphate  (cytosol)

38. GTP diphosphokinase, EC 2.7.6.5
   ATP + GTP -> AMP + Guanosine 3'-diphosphate 5'-triphosphate + H+  (cytosol)
   Genes: WP_057764960.1 or WP_057765282.1

39. Guanosine 3'-diphosphate 5'-triphosphate 3'-diphosphatase, EC 3.1.7.2
   Guanosine 3'-diphosphate 5'-triphosphate + H2O -> GTP + Diphosphate  (cytosol)

40. Hydroxyethylthiazole kinase, EC 2.7.1.50
   4-Methyl-5-(2-hydroxyethyl)-thiazole + ATP -> 4-Methyl-5-(2-phosphoethyl)-thiazole + ADP + H+  (cytosol)

41. Hydroxymethylpyrimidine kinase (ATP), EC 2.7.1.49
   4-Amino-5-hydroxymethyl-2-methylpyrimidine + ATP -> 4-Amino-2-methyl-5-phosphomethylpyrimidine + ADP + H+  (cytosol)
   Genes: WP_057764373.1 or WP_057766655.1

42. Phosphomethylpyrimidine kinase, EC 2.7.4.7
   4-Amino-2-methyl-5-phosphomethylpyrimidine + ATP -> 2-Methyl-4-amino-5-hydroxymethylpyrimidine diphosphate + ADP  (cytosol)
   Genes: WP_057764373.1 or WP_057766655.1

43. Isochorismate synthase, EC 5.4.4.2
   Chorismate <-> Isochorismate  (cytosol)

44. Isopentenyl-diphosphate D-isomerase, EC 5.3.3.2
   Isopentenyl diphosphate <-> Dimethylallyl diphosphate  (cytosol)
   Genes: WP_057765371.1

45. Dimethylallyltranstransferase, EC 2.5.1.1
   Dimethylallyl diphosphate + Isopentenyl diphosphate -> Geranyl diphosphate + Diphosphate  (cytosol)
   Genes: WP_057763633.1 or WP_057763770.1

46. Geranyltranstransferase, EC 2.5.1.10
   Geranyl diphosphate + Isopentenyl diphosphate -> Farnesyl diphosphate + Diphosphate  (cytosol)
   Genes: WP_057763633.1 or WP_057763770.1

47. Octaprenyl pyrophosphate synthase, EC 2.5.1.90
   Farnesyl diphosphate + 5 Isopentenyl diphosphate -> All-trans-Octaprenyl diphosphate + 5 Diphosphate  (cytosol)

48. 1,4-dihydroxy-2-naphthoate octaprenyltransferase
   1,4-Dihydroxy-2-naphthoate + All-trans-Octaprenyl diphosphate -> 2-Demethylmenaquinone 8 + CO2 + H+ + Diphosphate  (cytosol)
   Genes: WP_057766389.1

49. 3-methyl-2-oxobutanoate hydroxymethyltransferase, EC 2.1.2.11
   3-Methyl-2-oxobutanoate + H2O + 5,10-Methylenetetrahydrofolate -> 2-Dehydropantoate + 5,6,7,8-Tetrahydrofolate  (cytosol)

50. 2-dehydropantoate 2-reductase, EC 1.1.1.169
   2-Dehydropantoate + H+ + Nicotinamide adenine dinucleotide phosphate - reduced -> Nicotinamide adenine dinucleotide phosphate + (R)-Pantoate  (cytosol)
   Genes: WP_057766499.1

51. Pantothenate synthase, EC 6.3.2.1
   Beta-Alanine + ATP + (R)-Pantoate -> AMP + H+ + (R)-Pantothenate + Diphosphate  (cytosol)

52. Pantothenate kinase, EC 2.7.1.33
   ATP + (R)-Pantothenate -> D-4'-Phosphopantothenate + ADP + H+  (cytosol)
   Genes: WP_057766808.1

53. Phosphopantothenate-cysteine ligase, EC 6.3.2.5
   D-4'-Phosphopantothenate + CTP + L-Cysteine -> N-((R)-4-Phosphopantothenoyl)-L-cysteine + CMP + H+ + Diphosphate  (cytosol)
   Genes: WP_057766960.1

54. Phosphopantothenoylcysteine decarboxylase, EC 4.1.1.36
   N-((R)-4-Phosphopantothenoyl)-L-cysteine + H+ -> CO2 + Pantetheine 4'-phosphate  (cytosol)
   Genes: WP_057766960.1

55. Pantetheine-phosphate adenylyltransferase, EC 2.7.7.3
   ATP + H+ + Pantetheine 4'-phosphate -> Dephospho-CoA + Diphosphate  (cytosol)
   Genes: WP_057763978.1

56. Dephospho-CoA kinase, EC 2.7.1.24
   ATP + Dephospho-CoA -> ADP + Coenzyme A + H+  (cytosol)
   Genes: WP_057763523.1

57. NAD diphosphatase, EC 3.6.1.9
   H2O + Nicotinamide adenine dinucleotide -> AMP + 2 H+ + NMN  (cytosol)
   Genes: WP_057764618.1

58. Nicotinamide-nucleotide adenylyltransferase, EC 2.7.7.18
   ATP + H+ + NMN -> Nicotinamide adenine dinucleotide + Diphosphate  (cytosol)
   Genes: WP_057763545.1

59. NAD kinase, EC 2.7.1.23
   ATP + Nicotinamide adenine dinucleotide -> ADP + H+ + Nicotinamide adenine dinucleotide phosphate  (cytosol)
   Genes: WP_057764958.1

60. NADP phosphatase, EC 3.1.3.-
   H2O + Nicotinamide adenine dinucleotide phosphate -> Nicotinamide adenine dinucleotide + Phosphate  (cytosol)

61. NAD synthase (nh3), EC 6.3.1.5
   ATP + Deamino-NAD+ + Ammonium -> AMP + H+ + Nicotinamide adenine dinucleotide + Diphosphate  (cytosol)
   Genes: WP_057764651.1 or WP_057765591.1

62. Nicotinamidase, EC 3.5.1.19
   H2O + Nicotinamide -> Nicotinate + Ammonium  (cytosol)
   Genes: WP_057765136.1 or WP_057766409.1

63. Octanoate non-lipoylated apo domain ligase
   ATP + H+ + Octanoate (n-C8:0) -> AMP + Octanoate (protein bound) + Diphosphate  (cytosol)
   Genes: WP_057765404.1

64. Ribosylnicotinamide kinase, EC 2.7.1.22
   ATP + N Ribosylnicotinamide C11H15N2O5 -> ADP + H+ + NMN  (cytosol)
   Genes: WP_057767359.1

65. O-succinylbenzoate-CoA synthase, EC 4.2.1.113
   2-Succinyl-6-hydroxy-2,4-cyclohexadiene-1-carboxylate -> H2O + O-Succinylbenzoate  (cytosol)

66. O-succinylbenzoate-CoA ligase, EC 6.2.1.26
   ATP + Coenzyme A + O-Succinylbenzoate -> AMP + Diphosphate + O-Succinylbenzoyl-CoA  (cytosol)
   Genes: WP_057765233.1

67. Naphthoate synthase, EC 4.1.3.36
   O-Succinylbenzoyl-CoA -> Coenzyme A + 1,4-Dihydroxy-2-naphthoate  (cytosol)
   Genes: WP_057765235.1

68. Tyrosine lyase, EC 4.1.99.19
   S-Adenosyl-L-methionine + Nicotinamide adenine dinucleotide phosphate - reduced + L-Tyrosine -> P-Cresol + 5'-Deoxyadenosine + Dehydroglycine + H+ + L-Methionine + Nicotinamide adenine dinucleotide phosphate  (cytosol)

69. Pyridoxine 5-phosphate phosphatase, EC 3.1.3.74
   H2O + Pyridoxine 5'-phosphate -> Phosphate + Pyridoxine  (cytosol)
   Genes: WP_057766571.1 or WP_057766993.1

70. Pyridoxine kinase, EC 2.7.1.35
   ATP + Pyridoxine -> ADP + H+ + Pyridoxine 5'-phosphate  (cytosol)

Subsystem: Cofactor and Prosthetic Group Biosynthesis